Heme O biosynthesis in Solimicrobium silvestre

Class: Porphyrin-containing compound metabolism. Proteins placed by automatic annotation (unreviewed entries).

Sub-pathway: heme O from protoheme
Step 1 of 1: heme o synthase (EC 2.5.1.141). Genes: ctaB (S2091_1693, A0A2S9H128)
  heme b + (2E,6E)-farnesyl diphosphate + H2O = Fe(II)-heme o + diphosphate [RHEA:28070]
